# External stimuli response > light > UV-A/blue light > phototropin-mediated photoperception

Organism: Solanum lycopersicum
Source: MapMan bin assignment (MapMan store resource 539)

External stimuli response > light > UV-A/blue light > phototropin-mediated photoperception > phototropin photoreceptor (2):
- PHOT1 (phototropin-1)
- PHOT2 (phototropin-2)

External stimuli response > light > UV-A/blue light > phototropin-mediated photoperception > regulatory protein kinase (BLUS) (1):
- Solyc06g053730

External stimuli response > light > UV-A/blue light > phototropin-mediated photoperception > phototropin signalling factor (PKS) (4):
- LOC101252996 (protein PHYTOCHROME KINASE SUBSTRATE 3)
- LOC101267506 (protein PHYTOCHROME KINASE SUBSTRATE 3)
- LOC101264929 (protein PHYTOCHROME KINASE SUBSTRATE 1)
- LOC101263562 (protein PHYTOCHROME KINASE SUBSTRATE 4)

External stimuli response > light > UV-A/blue light > phototropin-mediated photoperception > phototropin signalling factor (RPT2) (1):
- LOC101259171 (root phototropism protein 2)

Identifier: 26.1.2.2
Parent bin: External stimuli response > light > UV-A/blue light
Child terms with annotated genes: External stimuli response > light > UV-A/blue light > phototropin-mediated photoperception > phototropin photoreceptor (2); External stimuli response > light > UV-A/blue light > phototropin-mediated photoperception > regulatory protein kinase (BLUS) (1); External stimuli response > light > UV-A/blue light > phototropin-mediated photoperception > phototropin signalling factor (PKS) (4); External stimuli response > light > UV-A/blue light > phototropin-mediated photoperception > phototropin signalling factor (RPT2) (1)
